A KEGG organism pathway
Organism: Paracoccus denitrificans (Prokaryotes > Bacteria > Alphaproteobacteria > Paracoccus)
Genes are placed on KEGG's reference pathway by orthology. The organism may not use every step.

Reaction sequence 1 (genes listed for only part of it)
1. D-Erythrose 4-phosphate <=> 4-Phospho-D-erythronate. Reaction R01825. No gene is listed for this step.
2. 4-Phospho-D-erythronate <=> 2-Oxo-3-hydroxy-4-phosphobutanoate. Reaction R04210. No gene is listed for this step.
3. 2-Oxo-3-hydroxy-4-phosphobutanoate <=> O-Phospho-4-hydroxy-L-threonine. O-Phospho-4-hydroxy-L-threonine + 2-Oxoglutarate <=> 2-Oxo-3-hydroxy-4-phosphobutanoate + L-Glutamate (R05085, EC 2.6.1.52). Catalysed by phosphoserine aminotransferase: Pden_0813.
4. O-Phospho-4-hydroxy-L-threonine => 2-Amino-3-oxo-4-phosphonooxybutyrate. O-Phospho-4-hydroxy-L-threonine + NAD+ <=> 2-Amino-3-oxo-4-phosphonooxybutyrate + NADH + H+ (R05681, EC 1.1.1.262). Catalysed by 4-hydroxythreonine-4-phosphate dehydrogenase: Pden_0898.
5. 2-Amino-3-oxo-4-phosphonooxybutyrate => 3-Amino-2-oxopropyl phosphate. 2-Amino-3-oxo-4-phosphonooxybutyrate <=> 3-Amino-2-oxopropyl phosphate + CO2 (R07406, EC 1.1.1.262). Catalysed by 4-hydroxythreonine-4-phosphate dehydrogenase: Pden_0898.
6. 3-Amino-2-oxopropyl phosphate => Pyridoxine phosphate. 3-Amino-2-oxopropyl phosphate + 1-Deoxy-D-xylulose 5-phosphate <=> Pyridoxine phosphate + Orthophosphate + 2 H2O (R05838, EC 2.6.99.2). Catalysed by pyridoxine 5-phosphate synthase: Pden_0422.
7. Pyridoxine phosphate => Pyridoxal phosphate. Pyridoxine phosphate + Oxygen <=> Hydrogen peroxide + Pyridoxal phosphate (R00278, EC 1.4.3.5). Catalysed by pyridoxamine 5'-phosphate oxidase: Pden_0858, Pden_4662.

Further reactions
- O-Phospho-4-hydroxy-L-threonine => 4-Hydroxy-L-threonine. O-Phospho-4-hydroxy-L-threonine + H2O <=> 4-Hydroxy-L-threonine + Orthophosphate (R05086, EC 4.2.3.1). Catalysed by threonine synthase: Pden_4315.
- Pyridoxal => Pyridoxal phosphate. ATP + Pyridoxal <=> ADP + Pyridoxal phosphate (R00174, EC 2.7.1.35). Catalysed by pyridoxine kinase: Pden_1437, Pden_4457.
- Pyridoxine <=> Pyridoxal. Pyridoxine + Oxygen <=> Pyridoxal + Hydrogen peroxide (R01711, EC 1.4.3.5). Catalysed by pyridoxamine 5'-phosphate oxidase: Pden_0858, Pden_4662.
- Pyridoxine => Pyridoxine phosphate. ATP + Pyridoxine <=> ADP + Pyridoxine phosphate (R01909, EC 2.7.1.35). Catalysed by pyridoxine kinase: Pden_1437, Pden_4457.
- Pyridoxamine phosphate => Pyridoxal phosphate. Pyridoxamine phosphate + H2O + Oxygen <=> Pyridoxal phosphate + Ammonia + Hydrogen peroxide (R00277, EC 1.4.3.5). Catalysed by pyridoxamine 5'-phosphate oxidase: Pden_0858, Pden_4662.
- Pyridoxamine <=> Pyridoxal. Pyridoxamine + H2O + Oxygen <=> Pyridoxal + Ammonia + Hydrogen peroxide (R01710, EC 1.4.3.5). Catalysed by pyridoxamine 5'-phosphate oxidase: Pden_0858, Pden_4662.
- Pyridoxamine => Pyridoxamine phosphate. ATP + Pyridoxamine <=> ADP + Pyridoxamine phosphate (R02493, EC 2.7.1.35). Catalysed by pyridoxine kinase: Pden_1437, Pden_4457.

This pathway is Vitamin B6 metabolism - Paracoccus denitrificans.
KEGG pathway pde00750
Class: Metabolism > Metabolism of cofactors and vitamins
